Pathway: One carbon pool by folate - Variibacter gotjawalensis
KEGG pathway vgo00670
Organism: Variibacter gotjawalensis (Prokaryotes > Bacteria > Alphaproteobacteria > Variibacter)
Projected from a reference pathway through KEGG orthologs, so not all of it need apply to this organism.
Class: Metabolism > Metabolism of cofactors and vitamins

[C1-unit interconversion, prokaryotes (module M00140, complete in this genome)]
1. Tetrahydrofolate <=> 5,10-Methylenetetrahydrofolate. 5,10-Methylenetetrahydrofolate + Glycine + H2O <=> Tetrahydrofolate + L-Serine (R00945, EC 2.1.2.1). Catalysed by glycine hydroxymethyltransferase: glyA1 (GJW-30_1_03121).
2. 5,10-Methylenetetrahydrofolate <=> 5,10-Methenyltetrahydrofolate. 5,10-Methylenetetrahydrofolate + NADP+ <=> 5,10-Methenyltetrahydrofolate + NADPH (R01220, EC 1.5.1.5). Catalysed by methylenetetrahydrofolate dehydrogenase (NADP+) / methenyltetrahydrofolate cyclohydrolase: folD (GJW-30_1_04384).
3. 5,10-Methenyltetrahydrofolate <=> 10-Formyltetrahydrofolate. 5,10-Methenyltetrahydrofolate + H2O <=> 10-Formyltetrahydrofolate + H+ (R01655, EC 3.5.4.9). Catalysed by methylenetetrahydrofolate dehydrogenase (NADP+) / methenyltetrahydrofolate cyclohydrolase: folD.
4. 10-Formyltetrahydrofolate <=> Tetrahydrofolate. Tetrahydrofolate + Formate + ATP <=> ADP + Orthophosphate + 10-Formyltetrahydrofolate (R00943, EC 6.3.4.3). Catalysed by formate--tetrahydrofolate ligase: fhs (GJW-30_1_00301).

[Cysteine biosynthesis, homocysteine + serine => cysteine (module M00338, complete in this genome)]
1. L-Serine + L-Homocysteine => L-Cystathionine. L-Serine + L-Homocysteine <=> L-Cystathionine + H2O (R01290, EC 4.2.1.22). Catalysed by cystathionine beta-synthase: cbs (GJW-30_1_02182).
2. L-Cystathionine => L-Cysteine. L-Cystathionine + H2O <=> L-Cysteine + Ammonia + 2-Oxobutanoate (R01001, EC 4.4.1.1). Catalysed by cystathionine gamma-lyase: metC_1 (GJW-30_1_02183).

[Methionine degradation (module M00035, partly present)]
1. L-Methionine => S-Adenosyl-L-methionine. Orthophosphate + Diphosphate + S-Adenosyl-L-methionine <=> ATP + L-Methionine + H2O (R00177, EC 2.5.1.6). Catalysed by S-adenosylmethionine synthetase: metK (GJW-30_1_00555).
2. S-Adenosyl-L-methionine => S-Adenosyl-L-homocysteine. Reaction R04858. No gene is listed for this step.
3. S-Adenosyl-L-homocysteine => L-Homocysteine. S-Adenosyl-L-homocysteine + H2O <=> Adenosine + L-Homocysteine (R00192, EC 3.13.2.1). Catalysed by adenosylhomocysteinase: ahcY (GJW-30_1_01817).
4. L-Serine + L-Homocysteine => L-Cystathionine. Reaction R01290 (cbs), as in step 1 of module M00338.

[Further reactions]
- 5-Methyltetrahydrofolate <=> Tetrahydrofolate. 5-Methyltetrahydrofolate + L-Homocysteine <=> Tetrahydrofolate + L-Methionine (R00946, EC 2.1.1.13). Catalysed by 5-methyltetrahydrofolate--homocysteine methyltransferase: metH_1 (GJW-30_1_02440), metH_2 (GJW-30_1_02441).
- Tetrahydrofolate <=> 5,10-Methylenetetrahydrofolate. [Protein]-S8-aminomethyldihydrolipoyllysine + Tetrahydrofolate <=> Dihydrolipoylprotein + 5,10-Methylenetetrahydrofolate + Ammonia (R04125, EC 2.1.2.10). Catalysed by glycine cleavage system T protein (aminomethyltransferase): gcvT (GJW-30_1_01287).
- 5,10-Methylenetetrahydrofolate <=> Dihydrofolate. dUMP + 5,10-Methylenetetrahydrofolate <=> Dihydrofolate + dTMP (R02101, EC 2.1.1.45). Catalysed by thymidylate synthase: thyA (GJW-30_1_01881).
- Dihydrofolate <=> Tetrahydrofolate. Tetrahydrofolate + NAD+ <=> Dihydrofolate + NADH + H+ (R00936, EC 1.5.1.3). Catalysed by dihydrofolate reductase: dhfrIII (GJW-30_1_01883).
- Dihydrofolate <=> Tetrahydrofolate. Tetrahydrofolate + NADP+ <=> Dihydrofolate + NADPH + H+ (R00939, EC 1.5.1.3). Catalysed by dihydrofolate reductase: dhfrIII.
- 5,10-Methylenetetrahydrofolate => 5-Methyltetrahydrofolate. 5-Methyltetrahydrofolate + NAD+ <=> 5,10-Methylenetetrahydrofolate + NADH + H+ (R07168, EC 1.5.1.54). Catalysed by methylenetetrahydrofolate reductase (NADH): metF (GJW-30_1_02439).
- 5,10-Methenyltetrahydrofolate => Folinic acid. Folinic acid <=> 5,10-Methenyltetrahydrofolate + H2O (R02300, EC 2.1.2.10). Catalysed by glycine cleavage system T protein (aminomethyltransferase): gcvT.
- Folinic acid => 5,10-Methenyltetrahydrofolate. ATP + Folinic acid + H+ <=> ADP + Orthophosphate + 5,10-Methenyltetrahydrofolate (R02301, EC 6.3.3.2). Catalysed by 5-formyltetrahydrofolate cyclo-ligase: GJW-30_1_04237.
- 5,10-Methenyltetrahydrofolate => Tetrahydrofolate. 5'-Phosphoribosylglycinamide + 5,10-Methenyltetrahydrofolate + H2O <=> 5'-Phosphoribosyl-N-formylglycinamide + Tetrahydrofolate (R04326, EC 2.1.2.2). Catalysed by phosphoribosylglycinamide formyltransferase 1: purN (GJW-30_1_03497).
- 10-Formyltetrahydrofolate <=> Tetrahydrofolate. 10-Formyltetrahydrofolate + 5'-Phosphoribosylglycinamide <=> Tetrahydrofolate + 5'-Phosphoribosyl-N-formylglycinamide (R04325, EC 2.1.2.2). Catalysed by phosphoribosylglycinamide formyltransferase 1: purN.
- 10-Formyltetrahydrofolate <=> Tetrahydrofolate. 10-Formyltetrahydrofolate + 1-(5'-Phosphoribosyl)-5-amino-4-imidazolecarboxamide <=> Tetrahydrofolate + 1-(5'-Phosphoribosyl)-5-formamido-4-imidazolecarboxamide (R04560, EC 2.1.2.3). Catalysed by phosphoribosylaminoimidazolecarboxamide formyltransferase / IMP cyclohydrolase: purH (GJW-30_1_00650).
- Folate => Tetrahydrofolate. Tetrahydrofolate + 2 NAD+ <=> Folate + 2 NADH + 2 H+ (R00937, EC 1.5.1.3). Catalysed by dihydrofolate reductase: dhfrIII.
- Folate => Tetrahydrofolate. Tetrahydrofolate + 2 NADP+ <=> Folate + 2 NADPH + 2 H+ (R00940, EC 1.5.1.3). Catalysed by dihydrofolate reductase: dhfrIII.
- Folate <=> Dihydrofolate. Dihydrofolate + NAD+ <=> Folate + NADH + H+ (R02235, EC 1.5.1.3). Catalysed by dihydrofolate reductase: dhfrIII.
- Folate <=> Dihydrofolate. Dihydrofolate + NADP+ <=> Folate + NADPH + H+ (R02236, EC 1.5.1.3). Catalysed by dihydrofolate reductase: dhfrIII.

[Other genes on the map]
- gcvPA (GJW-30_1_01285): putative glycine dehydrogenase (decarboxylating) subunit 1 [K00282; EC 1.4.4.2]
- gcvPB (GJW-30_1_01284): putative glycine dehydrogenase (decarboxylating) subunit 2 [K00283; EC 1.4.4.2]
- lpd3 (GJW-30_1_01217): dihydrolipoyl dehydrogenase 3 [K00382; EC 1.8.1.4]
- lpd (GJW-30_1_02985): dihydrolipoyl dehydrogenase [K00382; EC 1.8.1.4]
- gcvH (GJW-30_1_01286): glycine cleavage system H protein [K02437]

[Modules complete in this genome]
- Tetrahydrofolate biosynthesis, GTP => THF (M00126)
- C1-unit interconversion, prokaryotes (M00140)
- Cysteine biosynthesis, homocysteine + serine => cysteine (M00338)
- Glycine cleavage system (M00621)
